Iron uptake and transport in root vascular system

Organism: Leersia perrieri
Source: Plant Reactome R-LPE-9025727; GO: iron ion transport (GO:0006826)

Inferred computationally, by protein orthology, from the curated rice pathway; names of forms and residue numbers follow that pathway's proteins.

Parent pathway: Response to iron deficiency

Steps (the source gives no order; links and order are inferred where one step's product is used by another), forming a cycle whose starting point here is arbitrary:

Reaction 1: Fe(III)-DMA influx through YSL15 membrane transporter
Inputs: Fe(III)-DMA [extracellular region]
Outputs: Fe(III)-DMA [cytosol]
Where:
  Fe(III)-DMA = complex of 2'-deoxymugineic acid, Fe3+
Next: step 2

Reaction 2: Export of Fe(III)-DMA from xylem cell to extracellular space
Inputs: Fe(III)-DMA [cytosol]
Outputs: Fe(III)-DMA [extracellular region]
Next: step 1, step 3, step 4

Reaction 3: Fe(III)-DMA influx through YSL16 membrane transporter
Inputs: Fe(III)-DMA [extracellular region]
Outputs: Fe(III)-DMA [cytosol]
Enzyme or catalyst: LPERR04G16480 [plasma membrane], iron chelate transmembrane transporter activity
Next: step 2

Reaction 4: Import of Fe(III)-DMA from extracellular space to phloem cell
Inputs: Fe(III)-DMA [extracellular region]
Outputs: Fe(III)-DMA [cytosol]
Next: step 2

Reaction 5: Fe(II) influx through NRAMP1 membrane transporter
Inputs: Fe2+ [extracellular region]
Outputs: Fe2+ [cytosol]
Enzyme or catalyst: LPERR07G07880 [plasma membrane], iron ion transmembrane transporter activity

Genes (2): LPERR04G16480, LPERR07G07880